Organism: Homo sapiens
Evidence: text mining, prediction, high-throughput screens or automatic expansion of pathway diagrams; not curated as such by hand

Text-mined or predicted regulation:
1. PPARA (Peroxisome proliferator-activated receptor alpha) represses transcription of [this gene product] [GEREDB; PMID 18482733]
2. THRA (Thyroid hormone receptor alpha) induces transcription of [this gene product] [ExTRI; PMID 19171649]
3. Transcription factors without a cited paper, each regulates transcription of [this gene product]: CTCF, ESR1, ETS1, FOS, GATA2, TFAP2C [PAZAR, DoRothEA confidence D]; EGR1 [PAZAR, ReMap, DoRothEA confidence B]; KLF9 [ReMap, DoRothEA confidence D]; SP4 [JASPAR, ReMap, DoRothEA confidence C]
4. Phosphorylation at Thr85 by PRKCA [PhosphoNetworks]

Target: KCNIP2
Identifier: Q9NS61
Protein name: A-type potassium channel modulatory protein KCNIP2